Organism: Sediminicola luteus. Proteins placed by automatic annotation (unreviewed entries).

Member: 3-deoxy-8-phosphooctulonate synthase (EC 2.5.1.55). Genes: B7P33_09070 (A0A2A4G634)
  D-arabinose 5-phosphate + phosphoenolpyruvate + H2O = 3-deoxy-alpha-D-manno-2-octulosonate-8-phosphate + phosphate [RHEA:14053]

Pathway: lipopolysaccharide biosynthesis (bacterial outer membrane biogenesis) in Sediminicola luteus.
